# Neuroactive ligand-receptor interaction - Ciconia boyciana (Oriental stork)
KEGG pathway cboy04080
Organism: Ciconia boyciana (Oriental stork) (Eukaryotes > Animals > Birds > other Neoaves)
The steps and any description are KEGG's general ones. This genome's genes are matched to them by orthology.
Only part of this genome's gene assignments is listed here.
Class: Environmental Information Processing > Signaling molecules and interaction

[Interactions and regulation (reference wiring, genes placed by orthology)]
  Acetylcholine activates CHRM2 group (CHRM2, CHRM3, CHRM4, CHRM5).
  L-Adrenaline/L-Noradrenaline activates ADRA1A group (ADRA1A, ADRA1B, ADRA1D, ADRA2A, ADRA2B, ADRA2C, ADRB1, ADRB2, ADRB3, 140656558 [ADRA2C]).
  Dopamine activates DRD1 group (DRD1, DRD2, DRD3, DRD4).
  GHRL activates GHSR/140658722 [GHSR].
  POMC activates MC2R/MC3R/MC4R.
  F2 group (F2, PLG, 140650082 [PLG], 140643726 [CTSG]) activates F2R group (F2R, F2RL1, F2RL2, F2RL3).
  140652041 [AVP] activates AVPR1A/AVPR1B/140656540 [AVPR2].
  Anandamide/2-Arachidonoylglycerol activates CNR1/CNR2.
  2-Acetyl-1-alkyl-sn-glycero-3-phosphocholine activates PTAFR.
  CALCB/IAPP activates CALCR/CALCRL.
  CRH/UCN/UCN3 activates CRHR1/CRHR2.
  Calcitonin activates CALCR/CALCRL.
  LYPD6/LYPD6B activates CHRNA1 group (CHRNA1, CHRNA2, CHRNA3, CHRNA4, CHRNA5, CHRNA6, CHRFAM7A, CHRNA9, CHRNA10, CHRNB1, CHRNB2, CHRNB3, CHRNB4, CHRND, CHRNG, 140650839 [CHRNA7]).
  N-Acetylaspartylglutamate activates GRIN1 group (GRIN1, GRIN2A, GRIN2B, GRIN2C, GRIN3A, GRIN3B, 140644664 [GRIN2D]).
  4-Aminobutanoate activates GABRA5 group (GABRA5, GABRA2, GABRA4, GABRA6, GABRA1, GABRB3, GABRB1, GABRB2, GABRD, GABRG3, GABRG1, GABRG2, GABRP, GABRR3, GABRR2, 140658421 [GABRA], 140658476 [GABRE], 140656132 [GABRP], 140648946 [GABRR], 140658462 [GABRQ]).
  Acetylcholine activates CHRNA1 group.
  Serotonin activates HTR1F group (HTR1F, HTR1B, HTR1E, HTR1A, HTR1D, HTR2A, HTR2B, HTR2C, HTR4, HTR5A, HTR6, HTR7, 140657702 [HTR5], 140652180 [HTR7]).
  Histamine activates HRH1/HRH2/140652486 [HRH2].
  MLN activates MLNR.
  NMU/NMS activates NMUR1.
  NPVF activates NPFFR1/NPFFR2.
  GNRH1 activates 140644030 [GNRHR]/140655530 [GNRHR]/140655782 [GNRHR].
  TRH activates TRHR/140659540 [TRHR].
  GIP activates GIPR.
  GCG/140644511 [GCG] activates GCGR/140659027 [GCGR].
  GCG/140644511 [GCG] activates GLP1R/GLP2R.
  ATP/UTP/ADP activates P2RX3 group (P2RX3, P2RX5, P2RX6, 140660035 [P2RX4]).
  L-Glutamate activates GRIA1 group (GRIA1, GRIA2, GRIA3, GRIA4, GRIK1, GRIK2, GRIK3, GRIK4, GRIK5, GRID2, GRIN1, GRIN2A, GRIN2B, GRIN2C, GRIN3A, GRIN3B, 140644664 [GRIN2D]).
  L-Aspartate activates GRIA1 group.
  L-Cysteate activates GRIA1 group.
  L-Homocysteic acid activates GRIA1 group.
  APELA activates APLNR/140659940 [APLNR].
  AGT activates AGTR1/AGTR2.
  APLN activates APLNR/140659940 [APLNR].
  NPY activates NPY1R group (NPY1R, NPY4R2, NPY5R, 140656977 [NPY6R]).
  NPS activates NPSR1.
  FSHB/CGA activates FSHR.
  CGA/140644655 [LHB] activates LHCGR.
  TSHB/CGA activates TSHR.
  GPHB5 activates TSHR.
  Melatonin activates MTNR1A/GPR50/MTNR1B.
  1-Acyl-sn-glycerol 3-phosphate activates LPAR4 group (LPAR4, LPAR1, LPAR2, LPAR3, 140660856 [LPAR1]).
  PTH activates PTH1R/140662629 [PTH1R].
  ADCYAP1 activates ADCYAP1R1.
  Glycine activates GLRA1 group (GLRA1, GLRA2, GLRA3, GLRB).
  beta-Alanine activates GLRA1 group.
  Taurine activates GLRA1 group.
  N-Arachidonyldopamine activates TRPV1.
  NMB/GRP activates NMBR/GRPR/BRS3.
  KNG1 activates BDKRB1/BDKRB2.
  C3 activates C3AR1.
  Bombesin activates NMBR/GRPR/BRS3.
  NTS activates NTSR1.
  POMC/PDYN activates OPRD1 group (OPRD1, OPRK1, OPRM1, OPRL1).
  Morphine activates OPRD1 group.
  Endomorphin-1/Endomorphin-2 activates OPRD1 group.
  Prostaglandin D2 activates PTGDR.
  Prostaglandin E2 activates PTGER2/PTGER3/PTGER4.
  Sphingosine 1-phosphate/Sphinganine 1-phosphate activates S1PR1 group (S1PR1, S1PR2, S1PR4, S1PR5).
  N-Oleoyldopamine activates TRPV1.
  Anandamide activates TRPV1.
  Porphyrin activates TSPO.
  Palmitoylethanolamide activates TRPV1.
  C5 activates C5AR1.
  CCK activates CCKAR/CCKBR.
  140652045 [OXT] activates OXTR.
  SST activates SSTR2 group (SSTR2, SSTR3, SSTR4, SSTR5).
  HCRT activates HCRTR2.
  Prostaglandin F2alpha activates PTGFR.
  Thromboxane A2 activates TBXA2R.
  AGT activates MAS1.
  INSL5/140650573 [RLN3] activates RXFP1/RXFP3.
  L-Glutamate/L-Aspartate/L-Cysteate activates GRM1 group (GRM1, GRM2, GRM3, GRM4, GRM5, GRM7, GRM8).
  140662368 [GH] activates GHR.
  Cortisol activates NR3C1.
  Triiodothyronine/Thyroxine activates THRB.
  EDN1/EDN3 activates EDNRA.
  GAL activates GALR1/140657053 [GALR1].
  SPX/140653439 [SPX] activates GALR1/140657053 [GALR1].
  TAC1 activates TACR1.
  TAC1 activates TACR2.
  Adenosine activates ADORA1 group (ADORA1, ADORA2A, ADORA2B, 140643191 [ADORA3]).
  ATP/UTP/ADP activates P2RY2 group (P2RY2, P2RY1, P2RY4, LPAR6, P2RY10, LPAR4, P2RY8, P2RY13, 140661470 [LPAR6], 140658451 [P2RY10], 140654774 [CXCR8], 140654826 [CXCR8]).
  Leukotriene C4/Leukotriene D4/Leukotriene E4 activates CYSLTR1/CYSLTR2.
  4-Aminobutanoate activates GABBR1/GABBR2/GPR156.
  LEP activates LEPR.
  PRL/140658175 [PRL] activates PRLR.
  Progesterone activates PGRMC2/PGRMC1.
  Progesterone activates PAQR9.
  Progesterone activates PGRMC2/PGRMC1.

[Genes]
  F2 (140652738): coagulation factor II (thrombin) [K01313; EC 3.4.21.5]
  140650082: plasminogen [K01315; EC 3.4.21.7]
  PLG (140650083): plasminogen [K01315; EC 3.4.21.7]
  140643726: cathepsin G [K01319; EC 3.4.21.20]
  KNG1 (140653903): kininogen [K03898]
  F2R (140651034): coagulation factor II (thrombin) receptor [K03914]
  BDKRB1 (140652999): bradykinin receptor B1 [K03915]
  BDKRB2 (140653457): bradykinin receptor B2 [K03916]
  C3 (140645140): complement component 3 [K03990]
  C5 (140661212): complement component 5 [K03994]
  C3AR1 (140646604): C3a anaphylatoxin chemotactic receptor [K04009]
  C5AR1 (140645379): (RefSeq) C5a anaphylatoxin chemotactic receptor 1 [K04010]
  CHRM2 (140646160): muscarinic acetylcholine receptor M2 [K04130]
  CHRM3 (140650112): muscarinic acetylcholine receptor M3 [K04131]
  CHRM4 (140653242): muscarinic acetylcholine receptor M4 [K04132]
  CHRM5 (140653264): muscarinic acetylcholine receptor M5 [K04133]
  ADRA1A (140643842): adrenergic receptor alpha-1A [K04135]
  ADRA1B (140656709): adrenergic receptor alpha-1B [K04136]
  ADRA1D (140651918): adrenergic receptor alpha-1D [K04137]
  ADRA2A (140655474): adrenergic receptor alpha-2A [K04138]
  ADRA2B (140643849): adrenergic receptor alpha-2B [K04139]
  ADRA2C (140651807): adrenergic receptor alpha-2C [K04140]
  140656558: adrenergic receptor alpha-2C [K04140]
  ADRB1 (140655784): adrenergic receptor beta-1 [K04141]
  ADRB2 (140657071): adrenergic receptor beta-2 [K04142]
  ADRB3 (140643868): adrenergic receptor beta-3 [K04143]
  DRD1 (140656728): dopamine receptor D1 [K04144]
  DRD2 (140661839): dopamine receptor D2 [K04145]
  DRD3 (140646889): dopamine receptor D3 [K04146]
  DRD4 (140653109): dopamine receptor D4 [K04147]
  HRH1 (140658236): histamine receptor H1 [K04149]
  140652486: histamine receptor H2 [K04150]
  HRH2 (140656820): histamine receptor H2 [K04150]
  HTR1F (140647287): 5-hydroxytryptamine receptor 1 [K04153]
  HTR1B (140649973): 5-hydroxytryptamine receptor 1 [K04153]
  HTR1E (140649981): 5-hydroxytryptamine receptor 1 [K04153]
  HTR1A (140651031): 5-hydroxytryptamine receptor 1 [K04153]
  HTR1D (140662092): 5-hydroxytryptamine receptor 1 [K04153]
  HTR2A (140646372): 5-hydroxytryptamine receptor 2 [K04157]
  HTR2B (140654911): 5-hydroxytryptamine receptor 2 [K04157]
  HTR2C (140658706): 5-hydroxytryptamine receptor 2 [K04157]
  HTR4 (140657046): 5-hydroxytryptamine receptor 4 [K04160]
  HTR5A (140647175): 5-hydroxytryptamine receptor 5 [K04161]
  140657702: 5-hydroxytryptamine receptor 5 [K04161]
  HTR6 (140661701): 5-hydroxytryptamine receptor 6 [K04162]
  140652180: 5-hydroxytryptamine receptor 7 [K04163]
  HTR7 (140655493): 5-hydroxytryptamine receptor 7 [K04163]
  AGTR1 (140654426): angiotensin II receptor type 1 [K04166]
  AGTR2 (140658619): angiotensin II receptor type 2 [K04167]
  NMBR (140649175): neuromedin B receptor [K04168]
  GRPR (140647760): gastrin-releasing peptide receptor [K04169]
  BRS3 (140658613): bombesin receptor subtype-3 [K04170]
  APLNR (140652709): apelin receptor [K04174]
  140659940: apelin receptor [K04174]
  CCKAR (140652144): cholecystokinin A receptor [K04194]
  CCKBR (140649032): cholecystokinin B receptor [K04195]
  EDNRA (140651709): endothelin receptor type A [K04197]
  MC2R (140646950): melanocortin 2 receptor [K04200]
  MC3R (140659477): melanocortin 3 receptor [K04201]
  MC4R (140647001): melanocortin 4 receptor [K04202]
  NPY1R (140651927): neuropeptide Y receptor type 1 [K04204]
  NPY4R2 (140656019): neuropeptide Y receptor type 4 [K04206]
  NPY5R (140652488): neuropeptide Y receptor type 5 [K04207]
  140656977: neuropeptide Y receptor type 6 [K04208]
  NTSR1 (140659616): neurotensin receptor 1 [K04211]
  OPRD1 (140662044): delta-type opioid receptor [K04213]
  OPRK1 (140646918): kappa-type opioid receptor [K04214]
  OPRM1 (140649220): mu-type opioid receptor [K04215]
  OPRL1 (140659433): nociceptin receptor [K04216]
  SSTR2 (140660313): somatostatin receptor 2 [K04218]
  SSTR3 (140644889): somatostatin receptor 3 [K04219]
  SSTR4 (140649843): somatostatin receptor 4 [K04220]
  SSTR5 (140659028): somatostatin receptor 5 [K04221]
  TACR1 (140643956): tachykinin receptor 1 [K04222]
  TACR2 (140655720): tachykinin receptor 2 [K04223]
  TACR3 (140652013): tachykinin receptor 3 [K04224]
  AVPR1A (140658530): arginine vasopressin receptor 1A [K04226]
  AVPR1B (140643367): arginine vasopressin receptor 1B [K04227]
  140656540: arginine vasopressin receptor 2 [K04228]
  OXTR (140658065): oxytocin receptor [K04229]
  GALR1 (140646962): galanin receptor 1 [K04230]
  140657053: galanin receptor 1 [K04230]
  F2RL1 (140651075): coagulation factor II (thrombin) receptor-like 1 [K04234]
  F2RL2 (140650887): coagulation factor II (thrombin) receptor-like 2 [K04235]
  F2RL3 (140643568): coagulation factor II (thrombin) receptor-like 3 [K04236]
  HCRTR2 (140649962): hypocretin (orexin) receptor 2 [K04239]
  NPFFR1 (140655901): neuropeptide FF receptor 1 [K04240]
  FSHR (140650317): follicle stimulating hormone receptor [K04247]
  LHCGR (140650316): lutropin-choriogonadotropic hormone receptor [K04248]
  TSHR (140652591): thyrotropin receptor [K04249]
  PTGER2 (140653590): prostaglandin E receptor 2 [K04259]
  PTGER3 (140654247): prostaglandin E receptor 3 [K04260]
  PTGER4 (140650615): prostaglandin E receptor 4 [K04261]
  PTGFR (140654435): prostaglandin F receptor [K04262]
  TBXA2R (140643485): thromboxane A2 receptor [K04264]
  ADORA1 (140643195): adenosine receptor A1 [K04265]
  ADORA2A (140659977): adenosine receptor A2a [K04266]
  ADORA2B (140660720): adenosine receptor A2b [K04267]
  140643191: adenosine receptor A3 [K04268]
  P2RY2 (140646642): P2Y purinoceptor 2 [K04269]
  P2RY1 (140654434): P2Y purinoceptor 1 [K04270]
  P2RY4 (140658592): P2Y purinoceptor 4 [K04271]
  LPAR6 (140648435): lysophosphatidic acid receptor 6 [K04273]
  140661470: lysophosphatidic acid receptor 6 [K04273]
  140658451: P2Y purinoceptor 10 [K04274]
  P2RY10 (140658485): P2Y purinoceptor 10 [K04274]
  LPAR4 (140658596): lysophosphatidic acid receptor 4 [K04275]
  140654774: G-protein coupled receptor 35-like [K04276]
  140654826: G-protein coupled receptor 35-like [K04276]
  CNR1 (140648940): cannabinoid receptor 1 [K04277]
  CNR2 (140662164): cannabinoid receptor 2 [K04278]
  PTAFR (140662203): platelet-activating factor receptor [K04279]
  140644030: gonadotropin-releasing hormone II receptor-like [K04280]
  140655530: gonadotropin-releasing hormone receptor-like [K04280]
  140655782: gonadotropin-releasing hormone II receptor-like [K04280]
  TRHR (140646797): thyrotropin-releasing hormone receptor [K04282]
  140659540: thyrotropin-releasing hormone receptor [K04282]
  GHSR (140654402): growth hormone secretagogue receptor [K04284]
  140658722: growth hormone secretagogue receptor [K04284]
  MTNR1A (140651906): melatonin receptor type 1A [K04285]
  GPR50 (140658504): melatonin receptor type 1A [K04285]
  MTNR1B (140648797): melatonin receptor type 1B [K04286]
  S1PR1 (140654719): (RefSeq) sphingosine 1-phosphate receptor 1 [K04288]
  LPAR1 (140651295): lysophosphatidic acid receptor 1 [K04289]
  140660856: lysophosphatidic acid receptor 1 [K04289]
  LPAR2 (140645197): lysophosphatidic acid receptor 2 [K04291]
  S1PR2 (140645194): sphingosine 1-phosphate receptor 2 [K04292]
  S1PR4 (140643639): sphingosine 1-phosphate receptor 4 [K04293]
  LPAR3 (140654437): lysophosphatidic acid receptor 3 [K04294]
  S1PR5 (140645102): sphingosine 1-phosphate receptor 5 [K04295]
  MAS1 (140650080): proto-oncogene Mas [K04303]
  RXFP1 (140651783): relaxin family peptide receptor 1 [K04306]
  CYSLTR1 (140658591): cysteinyl leukotriene receptor 1 [K04322]
  CYSLTR2 (140646380): cysteinyl leukotriene receptor 2 [K04323]
  PTGDR (140653361): prostaglandin D2 receptor [K04332]
  CALCR (140647137): calcitonin receptor [K04576]
  CALCRL (140657651): calcitonin receptor-like [K04577]
  CRHR1 (140662427): corticotropin releasing hormone receptor 1 [K04578]
  CRHR2 (140647189): corticotropin releasing hormone receptor 2 [K04579]
  GIPR (140645353): gastric inhibitory polypeptide receptor [K04580]
  GLP1R (140649899): glucagon-like peptide 1 receptor [K04581]
  GLP2R (140660354): glucagon-like peptide 2 receptor [K04582]
  140659027: glucagon receptor [K04583]
  GCGR (140660372): glucagon receptor [K04583]
  GHRHR (140647191): growth hormone releasing hormone receptor [K04584]
  PTH1R (140648607): parathyroid hormone receptor 1 [K04585]
  140662629: parathyroid hormone receptor 1 [K04585]
  ADCYAP1R1 (140647192): pituitary adenylate cyclase-activating polypeptide type I receptor [K04587]
  SCTR (140657447): secretin receptor [K04588]
  GRM1 (140650076): metabotropic glutamate receptor 1 [K04603]
  GRM5 (140648806): metabotropic glutamate receptor 5 [K04604]
  GRM2 (140658160): metabotropic glutamate receptor 2 [K04605]
  GRM3 (140653764): metabotropic glutamate receptor 3 [K04606]
  GRM4 (140643265): metabotropic glutamate receptor 4 [K04607]
  GRM7 (140658202): metabotropic glutamate receptor 7 [K04609]
  GRM8 (140654973): metabotropic glutamate receptor 8 [K04610]
  GABBR1 (140644807): gamma-aminobutyric acid type B receptor [K04615]
  GABBR2 (140646964): gamma-aminobutyric acid type B receptor [K04615]
  GPR156 (140660487): gamma-aminobutyric acid type B receptor-like [K04617]
  CHRNA1 (140657353): nicotinic acetylcholine receptor alpha-1 [K04803]
  CHRNA2 (140650180): nicotinic acetylcholine receptor alpha-2 [K04804]
  CHRNA3 (140655603): nicotinic acetylcholine receptor alpha-3 [K04805]
  CHRNA4 (140659409): nicotinic acetylcholine receptor alpha-4 [K04806]
  CHRNA5 (140655472): nicotinic acetylcholine receptor alpha-5 [K04807]
  CHRNA6 (140651004): nicotinic acetylcholine receptor alpha-6 [K04808]
  140650839: nicotinic acetylcholine receptor alpha-7 [K04809]
  CHRFAM7A (140656087): nicotinic acetylcholine receptor alpha-7 [K04809]
  CHRNA9 (140651997): nicotinic acetylcholine receptor alpha-9 [K04810]
  CHRNA10 (140650865): nicotinic acetylcholine receptor alpha-10 [K04811]
  CHRNB1 (140645249): nicotinic acetylcholine receptor beta-1 [K04812]
  CHRNB2 (140644256): nicotinic acetylcholine receptor beta-2 [K04813]
  CHRNB3 (140650575): nicotinic acetylcholine receptor beta-3 [K04814]
  CHRNB4 (140655463): nicotinic acetylcholine receptor beta-4 [K04815]
  CHRND (140654328): nicotinic acetylcholine receptor delta [K04816]
  CHRNG (140654309): nicotinic acetylcholine receptor gamma [K04818]
  NMUR1 (140654863): neuromedin U receptor 1 [K05052]
  MCHR2 (140649997): melanin-concentrating hormone receptor 2 [K05054]
  LEPR (140654290): (RefSeq) leptin receptor isoform X1 [K05062]
  GHR (140650953): growth hormone receptor [K05080]
  PRLR (140650665): prolactin receptor [K05081]
  GABRA5 (140646146): gamma-aminobutyric acid receptor subunit alpha [K05175]
  GABRA2 (140651680): gamma-aminobutyric acid receptor subunit alpha [K05175]
  GABRA4 (140651804): gamma-aminobutyric acid receptor subunit alpha [K05175]
  GABRA6 (140656543): gamma-aminobutyric acid receptor subunit alpha [K05175]
  GABRA1 (140656957): gamma-aminobutyric acid receptor subunit alpha [K05175]
  140658421: gamma-aminobutyric acid receptor subunit alpha [K05175]
  GABRB3 (140646148): gamma-aminobutyric acid receptor subunit beta [K05181]
  GABRB1 (140651829): gamma-aminobutyric acid receptor subunit beta [K05181]
  GABRB2 (140656989): gamma-aminobutyric acid receptor subunit beta [K05181]
  GABRD (140661520): gamma-aminobutyric acid receptor subunit delta [K05184]
  140658476: gamma-aminobutyric acid receptor subunit epsilon [K05185]
  GABRG3 (140647971): gamma-aminobutyric acid receptor subunit gamma [K05186]
  GABRG1 (140651681): gamma-aminobutyric acid receptor subunit gamma [K05186]
  GABRG2 (140656958): gamma-aminobutyric acid receptor subunit gamma [K05186]
  140656132: gamma-aminobutyric acid receptor subunit pi [K05189]
  GABRP (140656597): gamma-aminobutyric acid receptor subunit pi [K05189]
  GABRR3 (140647177): gamma-aminobutyric acid receptor subunit rho [K05190]
  140648946: gamma-aminobutyric acid receptor subunit rho [K05190]
  GABRR2 (140649987): gamma-aminobutyric acid receptor subunit rho [K05190]
  140658462: gamma-aminobutyric acid receptor subunit theta [K05192]
  GLRA1 (140656606): glycine receptor alpha-1 [K05193]
  GLRA2 (140647799): glycine receptor alpha-2 [K05194]
  GLRA3 (140651916): glycine receptor alpha-3 [K05195]
  GLRB (140651815): glycine receptor beta [K05196]
  GRIA1 (140656431): glutamate receptor 1 [K05197]
  GRIA2 (140651743): glutamate receptor 2 [K05198]
  GRIA3 (140658562): glutamate receptor 3 [K05199]
  GRIA4 (140646536): glutamate receptor 4 [K05200]
  GRIK1 (140647353): glutamate receptor, ionotropic kainate 1 [K05201]
  GRIK2 (140649999): glutamate receptor, ionotropic kainate 2 [K05202]
  GRIK3 (140661999): glutamate receptor, ionotropic kainate 3 [K05203]
  GRIK4 (140661785): glutamate receptor, ionotropic kainate 4 [K05204]
  GRIK5 (140644995): glutamate receptor, ionotropic kainate 5 [K05205]
  GRID2 (140651896): glutamate receptor delta-2 subunit [K05207]
  GRIN1 (140661203): glutamate receptor ionotropic, NMDA 1 [K05208]
  GRIN2A (140659168): glutamate receptor ionotropic, NMDA 2A [K05209]
  GRIN2B (140654285): glutamate receptor ionotropic, NMDA 2B [K05210]
  GRIN2C (140660297): glutamate receptor ionotropic, NMDA 2C [K05211]
  140644664: glutamate receptor ionotropic, NMDA 2D [K05212]
  GRIN3A (140650621): glutamate receptor ionotropic, NMDA 3A [K05213]
  GRIN3B (140643402): glutamate receptor ionotropic, NMDA 3B [K05214]
  P2RX3 (140653576): P2X purinoceptor 3 [K05217]
  140660035: P2X purinoceptor 4 [K05218]
  P2RX5 (140660768): P2X purinoceptor 5 [K05219]
  P2RX6 (140659970): P2X purinoceptor 6 [K05221]
  TRPV1 (140660936): transient receptor potential cation channel subfamily V member 1 [K05222]
  NMB (140655756): neuromedin B [K05223]
  GRP (140650949): gastrin-releasing peptide [K05224]
  APLN (140658498): apelin [K05225]
  CCK (140647065): cholecystokinin [K05226]
  EDN3 (140659595): endothelin-3 [K05227]
  POMC (140649870): proopiomelanocortin [K05228]
  NPY (140647106): neuropeptide Y [K05232]
  NTS (140660944): neurotensin [K05235]
  SST (140654858): somatostatin [K05237]
  TAC1 (140647130): tachykinin 1 [K05239]
  140652041: arginine vasopressin [K05242]
  140652045: oxytocin-neurophysin 1 [K05243]
  GAL (140653232): galanin [K05244]
  HCRT (140662620): hypocretin (orexin) neuropeptide [K05246]
  UTS2 (140661633): urotensin 2 [K05248]
  NMU (140652409): neuromedin U [K05249]
  FSHB (140653400): follitropin subunit beta [K05250]
  TSHB (140662718): thyrotropin subunit beta [K05251]
  GNRH1 (140643878): gonadotropin-releasing hormone [K05252]
  TRH (140658215): thyrotropin-releasing hormone [K05253]
  GHRL (140658020): ghrelin [K05254]
  CRH (140646898): corticotropin-releasing hormone [K05256]
  UCN3 (140652872): urocortin 2/3 [K05257]
  GIP (140662578): gastric inhibitory polypeptide [K05258]
  140644511: glucagon [K05259]
  GCG (140657288): glucagon [K05259]
  PTH (140653691): parathyroid hormone [K05261]
  ADCYAP1 (140647732): pituitary adenylate cyclase-activating polypeptide [K05262]
  VIP (140650063): vasoactive intestinal peptide [K05264]
  MLN (140643371): motilin [K05265]
  MLNR (140646384): motilin receptor [K05266]
  NPBWR1 (140646919): neuropeptides B/W receptor 1 [K05268]
  140647063: prolactin-releasing peptide [K05269]
  PRLH (140657411): prolactin-releasing peptide [K05269]
  LEP (140652095): leptin [K05424]
  140662368: growth hormone [K05438]
  PRL (140647027): prolactin [K05439]
  140658175: prolactin [K05439]
  TSPO (140658001): translocator protein [K05770]
  NR3C1 (140656406): glucocorticoid receptor [K05771]
  IAPP (140646303): islet amyloid polypeptide [K08039]
  THRB (140648251): thyroid hormone receptor beta [K08362]
  NPFFR2 (140652539): neuropeptide FF receptor 2 [K08375]
  NPSR1 (140647050): neuropeptide S receptor [K08376]
  NPBWR2 (140659608): neuropeptides B/W receptor 2 [K08377]
  P2RY8 (140646125): P2Y purinoceptor 8 [K08386]
  P2RY13 (140654538): P2Y purinoceptor 13 [K08388]
  RXFP3 (140651487): relaxin family peptide receptor 3 [K08397]
  140644655: LOW QUALITY PROTEIN: lutropin subunit beta-like [K08521]
  CGA (140649982): glycoprotein hormones alpha chain [K08522]
  AGT (140650095): angiotensinogen [K09821]
  CALCB (140653249): calcitonin [K12332]
  PDYN (140659594): proenkephalin B (prodynorphin) [K15840]
  EDN1 (140647993): endothelin-1 [K16366]
  PGRMC2 (140651650): membrane-associated progesterone receptor component [K17278]
  PGRMC1 (140658560): membrane-associated progesterone receptor component [K17278]
  140650573: relaxin 3 [K22000]
  INSL5 (140654663): insulin-like 5 [K22001]
  UCN (140649160): urocortin [K23142]
  UTS2B (140654759): urotensin-2B [K24267]
  APELA (140652205): apelin receptor early endogenous ligand [K25355]
  LYPD6 (140657668): Ly-6/uPAR domain-containing protein 6 [K25367]
  LYPD6B (140657380): Ly-6/uPAR domain-containing protein 6B [K25368]
  GPHB5 (140653594): glycoprotein hormone beta-5 [K25484]
  NMS (140648000): neuromedin S [K25690]
  NPS (140655982): neuropeptide S [K25691]
  NPVF (140648679): pro-FMRFamide-related neuropeptide VF [K25692]
  SPX (140646320): spexin [K25694]
  140653439: spexin [K25694]
  PAQR9 (140654361): membrane progestin receptor epsilon [K26170]
  OGFRL1 (140648863): opioid growth factor receptor [K27951]
  OGFR (140659492): opioid growth factor receptor [K27951]
